# Biosynthesis of siderophore group nonribosomal peptides - Lelliottia sp. WB101
KEGG pathway lew01053
Organism: Lelliottia sp. WB101 (Prokaryotes > Bacteria > Enterobacteria > Lelliottia)
The steps and any description are KEGG's general ones. This genome's genes are matched to them by orthology.
Class: Metabolism > Metabolism of terpenoids and polyketides

## Reactions
* Isochorismate => (2S,3S)-2,3-Dihydro-2,3-dihydroxybenzoate. Isochorismate + H2O <=> (2S,3S)-2,3-Dihydro-2,3-dihydroxybenzoate + Pyruvate (R03037, EC 3.3.2.1). Catalysed by bifunctional isochorismate lyase / aryl carrier protein: DAI21_20880.
* (2S,3S)-2,3-Dihydro-2,3-dihydroxybenzoate => 2,3-Dihydroxybenzoate. (2S,3S)-2,3-Dihydro-2,3-dihydroxybenzoate + NAD+ <=> 2,3-Dihydroxybenzoate + NADH + H+ (R01505, EC 1.3.1.28). Catalysed by 2,3-dihydro-2,3-dihydroxybenzoate dehydrogenase: DAI21_20875.
* 2,3-Dihydroxybenzoate => Enterochelin. 6 ATP + 3 2,3-Dihydroxybenzoate + 3 L-Serine <=> Enterochelin + 6 AMP + 6 Diphosphate (R07644, EC 6.3.2.14). Catalysed by bifunctional isochorismate lyase / aryl carrier protein: DAI21_20880; enterobactin synthetase component D / holo-[acyl-carrier protein] synthase: DAI21_20940; 2,3-dihydroxybenzoate---[aryl-carrier protein] ligase: entE (DAI21_20885); L-serine---[L-seryl-carrier protein] ligase: entF (DAI21_20920).

## Other genes on the map
* DAI21_20870: proofreading thioesterase EntH [K24147]
